Organism: Deinococcus deserti VCD115. Proteins placed by automatic annotation (unreviewed entries).

Sub-pathway: CDP-diacylglycerol from sn-glycerol 3-phosphate
Step 3 of 3: phosphatidate cytidylyltransferase (EC 2.7.7.41). Genes: Deide_13220 (C1CVP2)
  a 1,2-diacyl-sn-glycero-3-phosphate + CTP + H(+) = a CDP-1,2-diacyl-sn-glycerol + diphosphate [RHEA:16229]

Pathway: CDP-diacylglycerol biosynthesis (phospholipid metabolism) in Deinococcus deserti VCD115.
